Pentose phosphate pathway in Paracoccus zhejiangensis

Class: Carbohydrate degradation. Proteins placed by automatic annotation (unreviewed entries).

Sub-pathway: D-ribose 5-phosphate from D-ribulose 5-phosphate (non-oxidative stage)
Step 1 of 1: ribose-5-phosphate isomerase (EC 5.3.1.6). Genes: rpiA (CX676_06285, A0A2H5EWY7)
  aldehydo-D-ribose 5-phosphate = D-ribulose 5-phosphate [RHEA:14657]

Sub-pathway: D-glyceraldehyde 3-phosphate and beta-D-fructose 6-phosphate from D-ribose 5-phosphate and D-xylulose 5-phosphate (non-oxidative stage)
Step 2 of 3: transaldolase (EC 2.2.1.2). Genes: fsa (CX676_17710, A0A2H5F2I6)
  D-sedoheptulose 7-phosphate + D-glyceraldehyde 3-phosphate = D-erythrose 4-phosphate + beta-D-fructose 6-phosphate [RHEA:17053]

Sub-pathway: D-ribulose 5-phosphate from D-glucose 6-phosphate (oxidative stage)
Step 1 of 3: glucose-6-phosphate dehydrogenase (NADP(+)) (EC 1.1.1.49); glucose-6-phosphate dehydrogenase [NAD(P)(+)] (EC 1.1.1.363). Genes: zwf (CX676_02185, A0A2H5EUZ1)
  D-glucose 6-phosphate + NADP(+) = 6-phospho-D-glucono-1,5-lactone + NADPH + H(+) [RHEA:15841]
Step 2 of 3: 6-phosphogluconolactonase (EC 3.1.1.31). Genes: pgl (CX676_02190, A0A2H5EV05)
  6-phospho-D-glucono-1,5-lactone + H2O = 6-phospho-D-gluconate + H(+) [RHEA:12556]
Step 3 of 3: phosphogluconate dehydrogenase (NADP(+)-dependent, decarboxylating) (EC 1.1.1.44). Genes: CX676_16905 (A0A2H5F4H1)
  6-phospho-D-gluconate + NADP(+) = D-ribulose 5-phosphate + CO2 + NADPH [RHEA:10116]
